A KEGG organism pathway
Organism: Limnobaculum parvum (Prokaryotes > Bacteria > Enterobacteria > Limnobaculum)
The steps and any description are KEGG's general ones. This genome's genes are matched to them by orthology.

Reactions
  CDP-choline + (FucNAc4N)1 (GalNAc)2 (Glc)1 (Rib-ol)1 (P)1 (PP-Und)1 => (Cho)1 (FucNAc4N)1 (GalNAc)2 (Glc)1 (Rib-ol)1 (P)2 (PP-Und)1. CDP-choline + G13199 <=> CMP + G13200 (R12821, EC 2.7.8.-). Catalysed by lipopolysaccharide cholinephosphotransferase: HYN51_14500.
  di-trans,poly-cis-Undecaprenyl diphosphate => di-trans,poly-cis-Undecaprenyl phosphate. di-trans,poly-cis-Undecaprenyl diphosphate + H2O <=> di-trans,poly-cis-Undecaprenyl phosphate + Orthophosphate (R05627, EC 3.6.1.27). Catalysed by undecaprenyl-diphosphatase: HYN51_06900; undecaprenyl-diphosphatase: HYN51_12530.
  UDP-N-acetyl-D-glucosamine + di-trans,poly-cis-Undecaprenyl phosphate => N-Acetyl-alpha-D-glucosaminyl-diphospho-ditrans,octacis-undecaprenol. UDP-N-acetyl-D-glucosamine + di-trans,poly-cis-Undecaprenyl phosphate <=> N-Acetyl-alpha-D-glucosaminyl-diphospho-ditrans,octacis-undecaprenol + UMP (R12859, EC 2.7.8.33). Catalysed by UDP-GlcNAc:undecaprenyl-phosphate/decaprenyl-phosphate GlcNAc-1-phosphate transferase: HYN51_11675, HYN51_09750.

Name of this pathway: Teichoic acid biosynthesis - Limnobaculum parvum
KEGG pathway lpv00552
Class: Metabolism > Glycan biosynthesis and metabolism

Teichoic acids (TAs) are a class of cell surface glycopolymers found in the cell wall of Gram-positive bacteria. They are anionic polymers consisting of glycerol phosphate (GroP) or ribitol phosphate (RboP) repeat units linked by phosphodiester bonds. There are two types of teichoic acids: wall teichoic acid (WTA), which is attached to peptidoglycan by a disaccharide linkage unit, and lipoteichoic acid (LTA), which is attached to the plasma membrane by the Glc-DAG anchor. The repat units of both WTA and LTA may further be modified by glycosyl residues and/or D-alanine esters, generating structural variations.
